Protein homeostasis > ubiquitin-proteasome system > 26S proteasome > 20S core particle > alpha-type components > component alpha type-1
Asparagus officinalis, MapMan bin assignment (PLAZA 5.0)

Identifier: 19.2.5.1.1.1
Parent bin: Protein homeostasis > ubiquitin-proteasome system > 26S proteasome > 20S core particle > alpha-type components

Genes assigned to this bin (2):
- evm.TU.AsparagusV1_08.2756.V1.1
- evm.TU.AsparagusV1_06.393.V1.1
